# Starch and sucrose metabolism - Oxyura jamaicensis (ruddy duck)
KEGG pathway oja00500
Organism: Oxyura jamaicensis (ruddy duck) (Eukaryotes > Animals > Birds > Anseriformes)
Derived from the reference map by orthology, which does not show that the pathway is active here.
Only part of this genome's gene assignments is listed here.
Class: Metabolism > Carbohydrate metabolism

## Glycogen degradation, glycogen => glucose-6P (module M00855, complete in this genome)
1. Starch => D-Glucose 1-phosphate. Starch + Orthophosphate <=> Amylose + D-Glucose 1-phosphate (R02111, EC 2.4.1.1). Catalysed by glycogen phosphorylase: PYGB (118165148), PYGL (118168524); glycogen debranching enzyme: AGL (118170585).
2. D-Glucose 1-phosphate <=> D-Glucose 6-phosphate (R08639, EC 5.4.2.2). Catalysed by phosphoglucomutase: PGM1 (118171055).

## Further reactions
- D-Glucose 1-phosphate => UDP-glucose. UTP + D-Glucose 1-phosphate <=> Diphosphate + UDP-glucose (R00289, EC 2.7.7.9). Catalysed by UTP--glucose-1-phosphate uridylyltransferase: UGP2 (118165364).
- D-Glucose 6-phosphate => D-Glucose. D-Glucose 6-phosphate + H2O <=> D-Glucose + Orthophosphate (R00303, EC 3.1.3.9). Catalysed by glucose-6-phosphatase: G6PC2 (118170007), G6PC1 (118178933).
- D-Glucose 1-phosphate => alpha-D-Glucose 1,6-bisphosphate. 3-Phospho-D-glyceroyl phosphate + D-Glucose 1-phosphate <=> 3-Phospho-D-glycerate + alpha-D-Glucose 1,6-bisphosphate (R01660, EC 2.7.1.106). Catalysed by glucose-1,6-bisphosphate synthase: PGM2L1 (118176689).
- Maltose => D-Glucose. Maltose + H2O <=> 2 D-Glucose (R00028, EC 3.2.1.20). Catalysed by lysosomal alpha-glucosidase: 118174159, GAA (118175854); neutral alpha-glucosidase C: GANC (118168040).
- UDP-glucose => D-Glucose 1-phosphate. UDP-glucose + H2O <=> UMP + D-Glucose 1-phosphate (R00287, EC 3.6.1.9). Catalysed by ectonucleotide pyrophosphatase/phosphodiesterase family member 1/3: ENPP1 (118164381), ENPP3 (118164839).
- Sucrose => D-Glucose + D-Fructose. Sucrose + H2O <=> D-Fructose + D-Glucose (R00801, EC 3.2.1.20). Catalysed by lysosomal alpha-glucosidase: 118174159, GAA; neutral alpha-glucosidase C: GANC.

## Other genes on the map
- PGM2 (118165506): phosphoglucomutase / phosphopentomutase [K15779; EC 5.4.2.2, 5.4.2.7]

## Modules complete in this genome
- Glycogen degradation, glycogen => glucose-6P (M00855)
- Glycogen biosynthesis, glucose-1P => glycogen/starch (M00854)
